Cell cycle organisation > mitosis and meiosis > metaphase to anaphase transition > Anaphase-Promoting Complex/Cyclosome (APC/C)-dependent ubiquitination
Zostera marina, MapMan bin assignment (PLAZA 5.0)

Identifier: 13.3.3.1
Parent bin: Cell cycle organisation > mitosis and meiosis > metaphase to anaphase transition
Child terms with annotated genes: Cell cycle organisation > mitosis and meiosis > metaphase to anaphase transition > Anaphase-Promoting Complex/Cyclosome (APC/C)-dependent ubiquitination > APC/C E3 ubiquitin protein ligase complex (10); Cell cycle organisation > mitosis and meiosis > metaphase to anaphase transition > Anaphase-Promoting Complex/Cyclosome (APC/C)-dependent ubiquitination > E2 ubiquitin-conjugating protein (2); Cell cycle organisation > mitosis and meiosis > metaphase to anaphase transition > Anaphase-Promoting Complex/Cyclosome (APC/C)-dependent ubiquitination > activator protein (FZR) (4); Cell cycle organisation > mitosis and meiosis > metaphase to anaphase transition > Anaphase-Promoting Complex/Cyclosome (APC/C)-dependent ubiquitination > activator protein (CDC20) (4); Cell cycle organisation > mitosis and meiosis > metaphase to anaphase transition > Anaphase-Promoting Complex/Cyclosome (APC/C)-dependent ubiquitination > regulatory protein (OSD1/UVI4) (1)

Cell cycle organisation > mitosis and meiosis > metaphase to anaphase transition > Anaphase-Promoting Complex/Cyclosome (APC/C)-dependent ubiquitination > APC/C E3 ubiquitin protein ligase complex (10):
- Zosma01g07690
- Zosma04g25610
- Zosma05g07140
- Zosma03g07250
- Zosma03g19410
- Zosma05g19770
- Zosma02g25840
- Zosma05g21550
- Zosma06g22380
- Zosma03g21460

Cell cycle organisation > mitosis and meiosis > metaphase to anaphase transition > Anaphase-Promoting Complex/Cyclosome (APC/C)-dependent ubiquitination > E2 ubiquitin-conjugating protein (2):
- Zosma02g17470
- Zosma03g30700

Cell cycle organisation > mitosis and meiosis > metaphase to anaphase transition > Anaphase-Promoting Complex/Cyclosome (APC/C)-dependent ubiquitination > activator protein (FZR) (4):
- Zosma02g15830
- Zosma01g25400
- Zosma02g06420
- Zosma03g28830

Cell cycle organisation > mitosis and meiosis > metaphase to anaphase transition > Anaphase-Promoting Complex/Cyclosome (APC/C)-dependent ubiquitination > activator protein (CDC20) (4):
- Zosma04g22570
- Zosma06g02260
- Zosma06g08510
- Zosma05g08740

Cell cycle organisation > mitosis and meiosis > metaphase to anaphase transition > Anaphase-Promoting Complex/Cyclosome (APC/C)-dependent ubiquitination > regulatory protein (OSD1/UVI4) (1):
- Zosma03g07630
